NAD biosynthesis from 2-amino-3-carboxymuconate semialdehyde in Dictyota dichotoma
Subsystem of 16bestgem Dictyota dichotoma MALE, a genome-scale metabolic model of Dictyota dichotoma. It holds 4 reactions and 6 genes.

1. rxn02989 (RXN-5721)
   2-amino-3-carboxymuconate-6-semialdehyde => quinolinate + H2O + H+  (cytosol)

2. Nicotinate-nucleotide:pyrophosphate phosphoribosyltransferase (QUINOPRIBOTRANS-RXN)
   5-phospho-α-D-ribose 1-diphosphate + quinolinate + 2 H+ => β-nicotinate D-ribonucleotide + diphosphate + CO2  (cytosol)
   Genes: (D_dichotoma_M_contig207_6650_1) or (D_dichotoma_M_contig530_15844_1)

3. ATP:nicotinamide-nucleotide adenylyltransferase (NICONUCADENYLYLTRAN-RXN)
   β-nicotinate D-ribonucleotide + ATP + H+ => nicotinate adenine dinucleotide + diphosphate  (cytosol)
   Genes: (D_dichotoma_M_contig636_17294_1) or (D_dichotoma_M_contig234_7943_1) or (D_dichotoma_M_contig7_17864_1)

4. Deamido-NAD+:L-glutamine amido-ligase (AMP-forming) (NAD-SYNTH-GLN-RXN)
   nicotinate adenine dinucleotide + L-glutamine + H2O + ATP => H+ + AMP + diphosphate + NAD+ + L-glutamate  (cytosol)
   Genes: D_dichotoma_M_contig2200_7347_1